Transport in unclassified Porphyromonas (metagenomic species pangenome msp_1215)
Subsystem of Gut microbiome atlas model msp_1215, a genome-scale metabolic model of unclassified Porphyromonas (metagenomic species pangenome msp_1215). It holds 143 reactions.
The model file names no subsystems; reactions are grouped by the subsystem or pathway that their identifiers have in BiGG, VMH, KEGG or MetaCyc, so a group may be only a fragment of its pathway.

1. cytochrome-c oxidase (2 protons translocated), EC 1.9.3.1
   0.5 O2 [cytosol] + 4 H+ [cytosol] + 2 Cytochrome c2+ [cytosol] => H2O [cytosol] + 2 Cytochrome c3+ [cytosol] + 2 H+ [extracellularC]

2. t_Cl
   Cl- [boundary] <=> Cl- [cytosol]

3. t_Sulfate
   Sulfate [boundary] <=> Sulfate [cytosol]

4. t_Cu2+
   Cu2+ [boundary] <=> Cu2+ [cytosol]

5. t_Mg
   Mg [boundary] <=> Mg [cytosol]

6. t_Ca2+
   Ca2+ [boundary] <=> Ca2+ [cytosol]

7. t_NH3
   NH3 [boundary] <=> NH3 [cytosol]

8. t_H2O
   H2O [boundary] <=> H2O [cytosol]

9. t_Biomass
   Biomass [boundary] <=> Biomass [cytosol]

10. t_Butyrate
   Butyrate [boundary] <=> Butyrate [cytosol]

11. t_D-Lactate
   D-Lactate [boundary] <=> D-Lactate [cytosol]

12. t_Ethanol
   Ethanol [boundary] <=> Ethanol [cytosol]

13. t_Formate
   Formate [boundary] <=> Formate [cytosol]

14. t_H2
   H2 [boundary] <=> H2 [cytosol]

15. t_Phosphate
   Phosphate [boundary] <=> Phosphate [cytosol]

16. t_Propionate
   Propionate [boundary] <=> Propionate [cytosol]

17. t_O2
   O2 [boundary] <=> O2 [cytosol]

18. t_D-Glucose
   D-Glucose [boundary] <=> D-Glucose [cytosol]

19. t_CO2
   CO2 [boundary] <=> CO2 [cytosol]

20. t_Acetate
   Acetate [boundary] <=> Acetate [cytosol]

21. t_Succinate
   Succinate [boundary] <=> Succinate [cytosol]

22. t_H2S
   H2S [boundary] <=> H2S [cytosol]

23. t_Fe2
   Fe2+ [boundary] <=> Fe2+ [cytosol]

24. t_fe3
   fe3 [boundary] <=> fe3 [cytosol]

25. t_Acetaldehyde
   Acetaldehyde [boundary] <=> Acetaldehyde [cytosol]

26. t_Adenosine
   Adenosine [boundary] <=> Adenosine [cytosol]

27. t_AMP
   AMP [boundary] <=> AMP [cytosol]

28. t_Amylotriose
   Amylotriose [boundary] <=> Amylotriose [cytosol]

29. t_BIOT
   BIOT [boundary] <=> BIOT [cytosol]

30. t_Choline
   Choline [boundary] <=> Choline [cytosol]

31. t_Cytidine
   Cytidine [boundary] <=> Cytidine [cytosol]

32. t_DAlanine
   D-Alanine [boundary] <=> D-Alanine [cytosol]

33. t_Deoxyadenosine
   Deoxyadenosine [boundary] <=> Deoxyadenosine [cytosol]

34. t_Deoxycytidine
   Deoxycytidine [boundary] <=> Deoxycytidine [cytosol]

35. t_Deoxyguanosine
   Deoxyguanosine [boundary] <=> Deoxyguanosine [cytosol]

36. t_Deoxyinosine
   Deoxyinosine [boundary] <=> Deoxyinosine [cytosol]

37. t_Deoxyuridine
   Deoxyuridine [boundary] <=> Deoxyuridine [cytosol]

38. t_DRibose
   D-Ribose [boundary] <=> D-Ribose [cytosol]

39. t_DSerine
   D-Serine [boundary] <=> D-Serine [cytosol]

40. t_Glycerol
   Glycerol [boundary] <=> Glycerol [cytosol]

41. t_GSH
   GSH [boundary] <=> GSH [cytosol]

42. t_Guanine
   Guanine [boundary] <=> Guanine [cytosol]

43. t_Heme
   Heme [boundary] <=> Heme [cytosol]

44. t_Homocysteine
   Homocysteine [boundary] <=> Homocysteine [cytosol]

45. t_HYXN
   HYXN [boundary] <=> HYXN [cytosol]

46. t_Inosine
   Inosine [boundary] <=> Inosine [cytosol]

47. t_LAlanine
   L-Alanine [boundary] <=> L-Alanine [cytosol]

48. t_LArginine
   L-Arginine [boundary] <=> L-Arginine [cytosol]

49. t_LAsparagine
   L-Asparagine [boundary] <=> L-Asparagine [cytosol]

50. t_LAspartate
   L-Aspartate [boundary] <=> L-Aspartate [cytosol]

51. t_LCysteine
   L-Cysteine [boundary] <=> L-Cysteine [cytosol]

52. t_LGlutamate
   L-Glutamate [boundary] <=> L-Glutamate [cytosol]

53. t_LGlutamine
   L-Glutamine [boundary] <=> L-Glutamine [cytosol]

54. t_LHistidine
   L-Histidine [boundary] <=> L-Histidine [cytosol]

55. t_LInositol
   L-Inositol [boundary] <=> L-Inositol [cytosol]

56. t_LIsoleucine
   L-Isoleucine [boundary] <=> L-Isoleucine [cytosol]

57. t_LLeucine
   L-Leucine [boundary] <=> L-Leucine [cytosol]

58. t_LLysine
   L-Lysine [boundary] <=> L-Lysine [cytosol]

59. t_LMethionine
   L-Methionine [boundary] <=> L-Methionine [cytosol]

60. t_LPhenylalanine
   L-Phenylalanine [boundary] <=> L-Phenylalanine [cytosol]

61. t_LThreonine
   L-Threonine [boundary] <=> L-Threonine [cytosol]

62. t_LTryptophan
   L-Tryptophan [boundary] <=> L-Tryptophan [cytosol]

63. t_LTyrosine
   L-Tyrosine [boundary] <=> L-Tyrosine [cytosol]

64. t_LValine
   L-Valine [boundary] <=> L-Valine [cytosol]

65. t_Maltose
   Maltose [boundary] <=> Maltose [cytosol]

66. t_Niacin
   Niacin [boundary] <=> Niacin [cytosol]

67. t_PPi
   PPi [boundary] <=> PPi [cytosol]

68. t_Pyridoxol
   Pyridoxol [boundary] <=> Pyridoxol [cytosol]

69. t_XAN
   XAN [boundary] <=> XAN [cytosol]

70. t_5Deoxyadenosine
   5'-Deoxyadenosine [boundary] <=> 5'-Deoxyadenosine [cytosol]

71. t_Acetoacetate
   Acetoacetate [boundary] <=> Acetoacetate [cytosol]

72. t_BET
   BET [boundary] <=> BET [cytosol]

73. t_Calomide
   Calomide [boundary] <=> Calomide [cytosol]

74. t_Carnosine
   Carnosine [boundary] <=> Carnosine [cytosol]

75. t_Cbl
   Cbl [boundary] <=> Cbl [cytosol]

76. t_Citrate
   Citrate [boundary] <=> Citrate [cytosol]

77. t_CysGly
   Cys-Gly [boundary] <=> Cys-Gly [cytosol]

78. t_Glycine
   Glycine [boundary] <=> Glycine [cytosol]

79. t_Glycolaldehyde
   Glycolaldehyde [boundary] <=> Glycolaldehyde [cytosol]

80. t_LProline
   L-Proline [boundary] <=> L-Proline [cytosol]

81. t_Maltohexaose
   Maltohexaose [boundary] <=> Maltohexaose [cytosol]

82. t_Methanol
   Methanol [boundary] <=> Methanol [cytosol]

83. t_NAcetylDglucosamine
   N-Acetyl-D-glucosamine [boundary] <=> N-Acetyl-D-glucosamine [cytosol]

84. t_PM
   PM [boundary] <=> PM [cytosol]

85. t_Putrescine
   Putrescine [boundary] <=> Putrescine [cytosol]

86. t_Pyridoxal
   Pyridoxal [boundary] <=> Pyridoxal [cytosol]

87. t_Riboflavin
   Riboflavin [boundary] <=> Riboflavin [cytosol]

88. t_Spermidine
   Spermidine [boundary] <=> Spermidine [cytosol]

89. t_Sucrose
   Sucrose [boundary] <=> Sucrose [cytosol]

90. t_Taurine
   Taurine [boundary] <=> Taurine [cytosol]

91. t_Thiamin
   Thiamin [boundary] <=> Thiamin [cytosol]

92. t_TRHL
   TRHL [boundary] <=> TRHL [cytosol]

93. t_Uracil
   Uracil [boundary] <=> Uracil [cytosol]

94. t_Uridine
   Uridine [boundary] <=> Uridine [cytosol]

95. t_Mn2+
   Mn2+ [boundary] <=> Mn2+ [cytosol]

96. t_Fumarate
   Fumarate [boundary] <=> Fumarate [cytosol]

97. t_Oxidized glutathione
   Oxidized glutathione [boundary] <=> Oxidized glutathione [cytosol]

98. t_Adenine
   Adenine [boundary] <=> Adenine [cytosol]

99. t_Nicotinamide
   Nicotinamide [boundary] <=> Nicotinamide [cytosol]

100. t_Co2+
   Co2+ [boundary] <=> Co2+ [cytosol]

101. t_D-Arabinose
   D-Arabinose [boundary] <=> D-Arabinose [cytosol]

102. t_D-Glutamate
   D-Glutamate [boundary] <=> D-Glutamate [cytosol]

103. t_Chorismate
   Chorismate [boundary] <=> Chorismate [cytosol]

104. t_Folate
   Folate [boundary] <=> Folate [cytosol]

105. t_Siroheme
   Siroheme [boundary] <=> Siroheme [cytosol]

106. t_Menaquinone 7
   Menaquinone 7 [boundary] <=> Menaquinone 7 [cytosol]

107. NADH dehydrogenase (menaquinone-7 & 4 protons), EC 1.6.5.3
   NADH [cytosol] + 5 H+ [cytosol] + Menaquinone 7 [cytosol] => NAD [cytosol] + mql7 [cytosol] + 4 H+ [extracellularC]

108. NADH dehydrogenase (Menaquinone 7 & 2 protons)
   NADH [cytosol] + 3 H+ [cytosol] + Menaquinone 7 [cytosol] => NAD [cytosol] + mql7 [cytosol] + 2 H+ [extracellularC]

109. t_2-Demethylmenaquinone 8
   2-Demethylmenaquinone 8 [boundary] <=> 2-Demethylmenaquinone 8 [cytosol]

110. NADH dehydrogenase (demethylmenaquinone-8 & 3 protons) (periplasm), EC 1.6.5.3
   NADH [cytosol] + 2-Demethylmenaquinone 8 [cytosol] + H+ [extracellularC] => NAD [cytosol] + 2-Demethylmenaquinol 8 [cytosol]

111. NADH dehydrogenase (demethylmenaquinone-8 & 2.8 protons), EC 1.6.5.3
   NADH [cytosol] + 3.8 H+ [cytosol] + 2-Demethylmenaquinone 8 [cytosol] => NAD [cytosol] + 2-Demethylmenaquinol 8 [cytosol] + 2.8 H+ [extracellularC]

112. t_Menaquinone 8
   Menaquinone 8 [boundary] <=> Menaquinone 8 [cytosol]

113. NADH dehydrogenase (menaquinone-8 & 3 protons) (periplasm), EC 1.6.5.3
   NADH [cytosol] + 4 H+ [cytosol] + Menaquinone 8 [cytosol] => NAD [cytosol] + Menaquinol 8 [cytosol] + 3 H+ [extracellularC]

114. NADH dehydrogenase (menaquinone-8 & 2 protons), EC 1.6.5.3
   NADH [cytosol] + 3 H+ [cytosol] + Menaquinone 8 [cytosol] => NAD [cytosol] + Menaquinol 8 [cytosol] + 2 H+ [extracellularC]

115. t_Ubiquinone-8
   Ubiquinone-8 [boundary] <=> Ubiquinone-8 [cytosol]

116. t_2-Oxobutyrate
   2-Oxobutyrate [boundary] <=> 2-Oxobutyrate [cytosol]

117. t_3MOP
   3MOP [boundary] <=> 3MOP [cytosol]

118. t_ABEE
   ABEE [boundary] <=> ABEE [cytosol]

119. t_Neu5Ac
   Neu5Ac [boundary] <=> Neu5Ac [cytosol]

120. t_Glycerol-3-phosphate
   Glycerol-3-phosphate [boundary] <=> Glycerol-3-phosphate [cytosol]

121. t_H+
   H+ [boundary] <=> H+ [cytosol]

122. t_indol
   indol [boundary] <=> indol [cytosol]

123. t_Nicotinamide ribonucleotide
   Nicotinamide ribonucleotide [boundary] <=> Nicotinamide ribonucleotide [cytosol]

124. t_PAN
   PAN [boundary] <=> PAN [cytosol]

125. t_Pyridoxal phosphate
   Pyridoxal phosphate [boundary] <=> Pyridoxal phosphate [cytosol]

126. t_Zn2+
   Zn2+ [boundary] <=> Zn2+ [cytosol]

127. t_1,2-Diacyl-sn-glycerol dioctadecanoyl
   1,2-Diacyl-sn-glycerol dioctadecanoyl [boundary] <=> 1,2-Diacyl-sn-glycerol dioctadecanoyl [cytosol]

128. t_meso-2,6-Diaminopimelate
   meso-2,6-Diaminopimelate [boundary] <=> meso-2,6-Diaminopimelate [cytosol]

129. t_L-Serine
   L-Serine [boundary] <=> L-Serine [cytosol]

130. t_D-Fructose
   D-Fructose [boundary] <=> D-Fructose [cytosol]

131. t_D-Mannose
   D-Mannose [boundary] <=> D-Mannose [cytosol]

132. t_L-Fucose
   L-Fucose [boundary] <=> L-Fucose [cytosol]

133. t_Starch
   Starch [boundary] <=> Starch [cytosol]

134. t_octanoate
   octanoate [boundary] <=> octanoate [cytosol]

135. t_Amylose
   Amylose [boundary] <=> Amylose [cytosol]

136. t_Isovaleric_acid
   Isovaleric acid [boundary] <=> Isovaleric acid [cytosol]

137. t_H2O2
   H2O2 [boundary] <=> H2O2 [cytosol]

138. NADH dehydrogenase (ubiquinone-8 & 3 protons) (periplasm), EC 1.6.5.3
   NADH [cytosol] + 4 H+ [cytosol] + Ubiquinone-8 [cytosol] => NAD [cytosol] + Ubiquinol-8 [cytosol] + 3 H+ [extracellularC]

139. NADH:ubiquinone oxidoreductase, EC 1.6.5.3, 1.6.99.3
   QH2 [cytosol] => Q [cytosol] + 2 H+ [extracellularC]

140. NADH dehydrogenase (ubiquinone-8 & 4 protons), EC 1.6.5.3
   NADH [cytosol] + 5 H+ [cytosol] + Ubiquinone-8 [cytosol] => NAD [cytosol] + Ubiquinol-8 [cytosol] + 4 H+ [extracellularC]

141. NADH dehydrogenase (methylmenaquinone-7 & 4 protons), EC 1.6.5.3
   NADH [cytosol] + 5 H+ [cytosol] + methylmenaquinone 7 [cytosol] => NAD [cytosol] + methymenaquinol 7 [cytosol] + 4 H+ [extracellularC]

142. NADH dehydrogenase (ubiquinone-8 & 3.5 protons), EC 1.6.5.3
   NADH [cytosol] + 4.5 H+ [cytosol] + Ubiquinone-8 [cytosol] => NAD [cytosol] + Ubiquinol-8 [cytosol] + 3.5 H+ [extracellularC]

143. t_Sulfite
   Sulfite [boundary] <=> Sulfite [cytosol]